Organism: Mycolicibacterium llatzerense. Proteins placed by automatic annotation (unreviewed entries).

Member: ethanolamine ammonia-lyase (EC 4.3.1.7). Genes: eutB (TL10_20030, A0A0D1J127), eutC (TL10_20035, A0A0D1JRN9)
  ethanolamine = acetaldehyde + NH4(+) [RHEA:15313]

Pathway: ethanolamine degradation (amine and polyamine degradation) in Mycolicibacterium llatzerense.
